Cell wall organisation > cellulose
Hordeum vulgare, MapMan bin assignment (PLAZA 5.0)

Identifier: 21.1
Parent bin: Cell wall organisation
Child terms with annotated genes: Cell wall organisation > cellulose > cellulose synthase complex (CSC) (24); Cell wall organisation > cellulose > cellulose-hemicellulose network assembly (18); Cell wall organisation > cellulose > cellulose modification (7)

Cell wall organisation > cellulose > cellulose synthase complex (CSC) (24):
- Horvu_MOREX_1H01G173900
- Horvu_MOREX_1H01G248100
- Horvu_MOREX_1H01G398500
- Horvu_MOREX_2H01G113700
- Horvu_MOREX_2H01G155600
- Horvu_MOREX_2H01G279200
- Horvu_MOREX_2H01G450400
- Horvu_MOREX_2H01G518500
- Horvu_MOREX_2H01G786300
- Horvu_MOREX_3H01G430400
- Horvu_MOREX_4H01G069500
- Horvu_MOREX_4H01G120800
- Horvu_MOREX_4H01G274200
- Horvu_MOREX_4H01G340100
- Horvu_MOREX_5H01G277300
- Horvu_MOREX_5H01G371400
- Horvu_MOREX_5H01G649400
- Horvu_MOREX_5H01G703200
- Horvu_MOREX_6H01G034000
- Horvu_MOREX_6H01G088400
- Horvu_MOREX_6H01G419700
- Horvu_MOREX_7H01G209000
- Horvu_MOREX_7H01G367200
- Horvu_MOREX_7H01G442600

Cell wall organisation > cellulose > cellulose-hemicellulose network assembly (18):
Horvu_MOREX_1H01G001100, Horvu_MOREX_1H01G049600, Horvu_MOREX_2H01G097800, Horvu_MOREX_2H01G220700, Horvu_MOREX_2H01G220800, Horvu_MOREX_2H01G564400, Horvu_MOREX_3H01G052200, Horvu_MOREX_3H01G203800, Horvu_MOREX_4H01G093600, Horvu_MOREX_4H01G298900, Horvu_MOREX_5H01G160000, Horvu_MOREX_5H01G391600, Horvu_MOREX_5H01G432900, Horvu_MOREX_5H01G570200, Horvu_MOREX_5H01G570300, Horvu_MOREX_6H01G565600, Horvu_MOREX_7H01G149900, Horvu_MOREX_7H01G311100

Cell wall organisation > cellulose > cellulose modification (7):
Horvu_MOREX_2H01G462100, Horvu_MOREX_7H01G239400, Horvu_MOREX_1H01G516100, Horvu_MOREX_2H01G748600, Horvu_MOREX_6H01G454500, Horvu_MOREX_3H01G189500, Horvu_MOREX_1H01G554800
